AGORA2 Enterococcus faecium ERR2221332: Squalene and cholesterol synthesis
Organism: Enterococcus faecium ERR2221332
5 reactions and 5 genes.

reaction | equation | compartment | EC | gene rule | PMID
Hydroxymethylglutaryl CoA synthase | CoA + H+ + Hydroxymethylglutaryl-CoA ⇌ Acetoacetyl-CoA + Acetyl-CoA + H2O | cytosol | 2.3.3.10 | ERR2221332.contigs.RAST.CDS.1478 | -
Mevalonate Kinase (ATP) Cytosol | ATP + (R)-mevalonate → (R)-5-phosphonatomevalonate(3-) + ADP + H+ | cytosol | - | ERR2221332.contigs.RAST.CDS.2472 | -
Phosphomevalonate Kinase, Cytosol | (R)-5-phosphonatomevalonate(3-) + ATP → (R)-5-Diphosphomevalonate + ADP | cytosol | - | ERR2221332.contigs.RAST.CDS.2474 | -
Diphosphomevalonate Decarboxylase, Cytosol | (R)-5-Diphosphomevalonate + ATP → ADP + CO2 + Isopentenyl diphosphate + phosphate | cytosol | - | ERR2221332.contigs.RAST.CDS.2473 | -
Isopentenyl-Diphosphate D-Isomerase | Isopentenyl diphosphate ⇌ Dimethylallyl diphosphate | cytosol | 5.3.3.2 | ERR2221332.contigs.RAST.CDS.2475 | -

Genes: ERR2221332.contigs.RAST.CDS.2473, ERR2221332.contigs.RAST.CDS.1478, ERR2221332.contigs.RAST.CDS.2475, ERR2221332.contigs.RAST.CDS.2472, ERR2221332.contigs.RAST.CDS.2474